A KEGG organism pathway
Organism: Advenella alkanexedens (Prokaryotes > Bacteria > Betaproteobacteria > Advenella)
The steps and any description are KEGG's general ones. This genome's genes are matched to them by orthology.

Reactions
* Phosphonoacetate => Acetate. Phosphonoacetate + H2O <=> Acetate + Orthophosphate (R00318, EC 3.11.1.2). Catalysed by phosphonoacetate hydrolase: phnA (Q3V95_06790).
* Methylphosphonate => alpha-D-Ribose 1-methylphosphonate 5-triphosphate. ATP + Methylphosphonate <=> alpha-D-Ribose 1-methylphosphonate 5-triphosphate + Adenine (R10185, EC 2.7.8.37). Catalysed by alpha-D-ribose 1-methylphosphonate 5-triphosphate synthase subunit PhnL: phnL (Q3V95_13545); alpha-D-ribose 1-methylphosphonate 5-triphosphate synthase subunit PhnI: Q3V95_13560; alpha-D-ribose 1-methylphosphonate 5-triphosphate synthase subunit PhnH: phnH (Q3V95_13565); alpha-D-ribose 1-methylphosphonate 5-triphosphate synthase subunit PhnG: phnG (Q3V95_13570).
* alpha-D-Ribose 1-methylphosphonate 5-triphosphate => alpha-D-Ribose 1-methylphosphonate 5-phosphate. alpha-D-Ribose 1-methylphosphonate 5-triphosphate + H2O <=> alpha-D-Ribose 1-methylphosphonate 5-phosphate + Diphosphate (R10186, EC 3.6.1.63). Catalysed by alpha-D-ribose 1-methylphosphonate 5-triphosphate diphosphatase: Q3V95_13540.
* alpha-D-Ribose 1-methylphosphonate 5-phosphate => Methane + alpha-D-Ribose 1,2-cyclic phosphate 5-phosphate. alpha-D-Ribose 1-methylphosphonate 5-phosphate + S-Adenosyl-L-methionine + Reduced acceptor <=> alpha-D-Ribose 1,2-cyclic phosphate 5-phosphate + Methane + L-Methionine + 5'-Deoxyadenosine + Acceptor (R10204, EC 4.7.1.1). Catalysed by alpha-D-ribose 1-methylphosphonate 5-phosphate C-P lyase: Q3V95_13555.
* alpha-D-Ribose 1,2-cyclic phosphate 5-phosphate => D-Ribose 1,5-bisphosphate. alpha-D-Ribose 1,2-cyclic phosphate 5-phosphate + H2O <=> D-Ribose 1,5-bisphosphate (R10205, EC 3.1.4.55). Catalysed by phosphoribosyl 1,2-cyclic phosphate phosphodiesterase: phnP (Q3V95_13530).

This pathway is Phosphonate and phosphinate metabolism - Advenella alkanexedens.
KEGG pathway aaln00440
Class: Metabolism > Metabolism of other amino acids
